One subsystem of EMBL GEMs Streptomyces noursei ATCC 11455, a genome-scale metabolic model of Streptomyces noursei ATCC 11455: 13 reactions and 6 genes.
The model file names no subsystems; reactions are grouped by the subsystem or pathway that their identifiers have in BiGG, VMH, KEGG or MetaCyc, so a group may be only a fragment of its pathway.

1. FASm220
   3 H+ + (S)-Methylmalonyl-CoA + 2 NADPH + Arachidic acid => CO2 + CoA + H2O + 2 NADP+ + Methyl behenic acid  (cytosol)
   Genes: WP_067344728.1

2. FASm240
   3 H+ + (S)-Methylmalonyl-CoA + 2 NADPH + Methyl behenic acid => CO2 + CoA + H2O + 2 NADP+ + Dimethyl lignoceric acid  (cytosol)
   Genes: WP_067344728.1

3. FASm260
   3 H+ + (S)-Methylmalonyl-CoA + 2 NADPH + Dimethyl lignoceric acid => CO2 + CoA + H2O + 2 NADP+ + Tri-methyl hexacosanoate  (cytosol)
   Genes: WP_067344728.1

4. FASm280
   3 H+ + (S)-Methylmalonyl-CoA + 2 NADPH + Tri-methyl hexacosanoate => CO2 + CoA + H2O + 2 NADP+ + Tetra-methyl octacosanoate  (cytosol)
   Genes: WP_067344728.1

5. PDIMAS
   2 H+ + 2 Tetra-methyl octacosanoate + Phthiocerol A => 2 H2O + Phthiocerol dimycocerosate A (Mtb)  (cytosol)
   Genes: WP_079142305.1

6. GGLUCT2
   5 L Glutamyl L alanine => L-Alanine + 5-Oxoproline  (cytosol)

7. ARACHTA
   Acyl carrier protein + Arachidyl coenzyme A <=> CoA + Eicosanoyl-ACP (n-C20:0)  (cytosol)

8. PREPTHS
   14 H+ + 2 Malonyl-CoA + 2 (S)-Methylmalonyl-CoA + 10 NADPH + Eicosanoyl-ACP (n-C20:0) => 2 CO2 + 4 CoA + 5 H2O + 10 NADP+ + Phthiocerol precursor bound ACP  (cytosol)
   Genes: WP_067344728.1 and WP_067345566.1 and WP_067352224.1 and WP_067355343.1

9. PREPHACPH
   H2O + Phthiocerol precursor bound ACP => Acyl carrier protein + H+ + Phthiocerol precursor  (cytosol)
   Genes: WP_067358348.1

10. PREPTTA
   Acyl carrier protein + Phthiocerol precursor bound coenzyme A <=> CoA + Phthiocerol precursor bound ACP  (cytosol)

11. FACOALPREPH
   ATP + CoA + Phthiocerol precursor => AMP + Diphosphate + Phthiocerol precursor bound coenzyme A  (cytosol)
   Genes: WP_079142305.1

12. PHTHDLS
   H+ + Phthiocerol precursor => CO2 + Phthiodolone  (cytosol)

13. PHTHS
   S-Adenosyl-L-methionine + NADPH + Phthiodolone => S-Adenosyl-L-homocysteine + NADP+ + Phthiocerol A  (cytosol)

Subsystem: Membrane Metabolism